Glycolysis in Catenovulum sediminis WS1-A

Genome GCF_007289895.1 (Gammaproteobacteria); 11 of 18 orthologous groups present.

- Glk, Glucokinase (COG0837; EC 2.7.1.2): FNT16_RS14840 (WP_143872315.1, 314 aa)
  D-glucose + ATP = D-glucose 6-phosphate + ADP + H(+)
- Pgi, Glucose-6-phosphate isomerase (COG0166; EC 5.3.1.9): FNT16_RS13685 (WP_143872097.1, 547 aa)
  alpha-D-glucose 6-phosphate = beta-D-fructose 6-phosphate
- PfkA, 6-phosphofructokinase, ATP- or PPi-dependent (COG0205; EC 2.7.1.11;EC 2.7.1.90): FNT16_RS00575 (WP_143869720.1, 334 aa)
  beta-D-fructose 6-phosphate + ATP = beta-D-fructose 1,6-bisphosphate + ADP + H(+); beta-D-fructose 6-phosphate + diphosphate = beta-D-fructose 1,6-bisphosphate + phosphate + H(+)
- RbsK, 6-phosphofructokinase, ribokinase family (COG0524; EC 2.7.1.11): FNT16_RS02040 (WP_143869990.1, 313 aa), FNT16_RS02225 (WP_143870024.1, 320 aa), FNT16_RS02255 (WP_143870030.1, 332 aa), FNT16_RS07685 (WP_185976724.1, 298 aa), FNT16_RS16335 (WP_143872585.1, 305 aa), FNT16_RS17900 (WP_143873119.1, 319 aa), FNT16_RS19655 (WP_143873710.1, 338 aa)
  beta-D-fructose 6-phosphate + ATP = beta-D-fructose 1,6-bisphosphate + ADP + H(+)
- Fba, Fructose bisphosphate aldolase, class II (COG0191; EC 4.1.2.13): FNT16_RS17940 (WP_143873132.1, 363 aa), FNT16_RS18570 (WP_143873342.1, 361 aa), FNT16_RS19445 (WP_143873651.1, 367 aa)
  beta-D-fructose 1,6-bisphosphate = D-glyceraldehyde 3-phosphate + dihydroxyacetone phosphate
- TpiA, Triosephosphate isomerase (COG0149; EC 5.3.1.1): FNT16_RS10850 (WP_143871602.1, 255 aa), FNT16_RS18575 (WP_143873344.1, 258 aa), FNT16_RS19450 (WP_143873653.1, 257 aa)
  D-glyceraldehyde 3-phosphate = dihydroxyacetone phosphate
- GapA, Glyceraldehyde-3-phosphate dehydrogenase (COG0057; EC 1.2.1.12): FNT16_RS02660 (WP_185976737.1, 336 aa), FNT16_RS14850 (WP_143872317.1, 332 aa)
  D-glyceraldehyde 3-phosphate + phosphate + NAD(+) = (2R)-3-phospho-glyceroyl phosphate + NADH + H(+)
- Pgk, 3-phosphoglycerate kinase (COG0126; EC 2.7.2.3): FNT16_RS02655 (WP_143870102.1, 392 aa)
  (2R)-3-phosphoglycerate + ATP = (2R)-3-phospho-glyceroyl phosphate + ADP
- GpmI, Phosphoglycerate mutase, BPG-independent (COG0696; EC 5.4.2.12): FNT16_RS04755 (WP_143870468.1, 515 aa)
  (2R)-2-phosphoglycerate = (2R)-3-phosphoglycerate
- Eno, Enolase (COG0148; EC 4.2.1.11): FNT16_RS01725 (WP_143869929.1, 431 aa)
  (2R)-2-phosphoglycerate = phosphoenolpyruvate + H2O
- PykF, Pyruvate kinase (COG0469; EC 2.7.1.40): FNT16_RS14815 (WP_143872310.1, 478 aa)
  pyruvate + ATP = phosphoenolpyruvate + ADP + H(+)
Not found in this genome: Hxk (COG5026), OxdD (COG2140), Pfk2 (COG4809), Fba1 (COG3588), FbaB (COG1830), GpmA (COG0588), ApgM (COG3635)
